Galactose metabolism - Umezawaea sp. Da 62-37
KEGG pathway ume00052
Organism: Umezawaea sp. Da 62-37 (Prokaryotes > Bacteria > Actinomycetota > Umezawaea)
The steps and any description are KEGG's general ones. This genome's genes are matched to them by orthology.
Class: Metabolism > Carbohydrate metabolism

[Galactose degradation, Leloir pathway, galactose => alpha-D-glucose-1P (module M00632, complete in this genome)]
1. D-Galactose <=> alpha-D-Galactose (R10619, EC 5.1.3.3). Catalysed by aldose 1-epimerase: RM788_28150.
2. alpha-D-Galactose => alpha-D-Galactose 1-phosphate. ATP + alpha-D-Galactose <=> ADP + alpha-D-Galactose 1-phosphate (R01092, EC 2.7.1.6). Catalysed by galactokinase: galK (RM788_36495).
3. alpha-D-Galactose 1-phosphate + UDP-glucose <=> UDP-alpha-D-galactose + D-Glucose 1-phosphate. UDP-glucose + alpha-D-Galactose 1-phosphate <=> D-Glucose 1-phosphate + UDP-alpha-D-galactose (R00955, EC 2.7.7.12). Catalysed by UDPglucose--hexose-1-phosphate uridylyltransferase: galT (RM788_28670).
4. UDP-alpha-D-galactose <=> UDP-glucose. UDP-glucose <=> UDP-alpha-D-galactose (R00291, EC 5.1.3.2). Catalysed by UDP-glucose 4-epimerase: galE (RM788_20175), RM788_23070, RM788_26200, galE (RM788_36490).

[Further reactions]
* UDP-alpha-D-galactose <=> UDP-alpha-D-galactofuranose (R00505, EC 5.4.99.9). Catalysed by UDP-galactopyranose mutase: glf (RM788_25975).
* D-Galactonate => 2-Dehydro-3-deoxy-D-galactonate. D-Galactonate <=> 2-Dehydro-3-deoxy-D-galactonate + H2O (R03033, EC 4.2.1.6). Catalysed by galactonate dehydratase: RM788_02730.
* D-Tagatose 6-phosphate <=> D-Tagatose 1,6-bisphosphate. D-Tagatose 6-phosphate + ATP <=> D-Tagatose 1,6-bisphosphate + ADP (R03236, EC 2.7.1.11). Catalysed by ATP-dependent phosphofructokinase / diphosphate-dependent phosphofructokinase: RM788_36065.
* D-Galactose <=> D-Tagatose (R13545, EC 5.3.1.4). Catalysed by L-arabinose isomerase: araA (RM788_11430), RM788_41695.
* Lactose => alpha-D-Glucose + D-Galactose. Lactose + H2O <=> alpha-D-Glucose + D-Galactose (R01678, EC 3.2.1.23). Catalysed by beta-galactosidase: RM788_07455, RM788_49035.
* alpha-D-Glucose <=> alpha-D-Glucose 6-phosphate. ATP + alpha-D-Glucose <=> ADP + alpha-D-Glucose 6-phosphate (R01786, EC 2.7.1.2). Catalysed by glucokinase: RM788_04425, RM788_07650, RM788_24160, RM788_24540, RM788_36045, RM788_49140.
* Galactan => D-Galactose. Galactan + H2O <=> D-Galactose + Galactan (R01105, EC 3.2.1.23). Catalysed by beta-galactosidase: RM788_07455, RM788_49035; beta-galactosidase: RM788_28660, RM788_48585.
* alpha-D-Galactosyl-(1->3)-1D-myo-inositol <=> D-Galactose + myo-Inositol. alpha-D-Galactosyl-(1->3)-1D-myo-inositol + H2O <=> myo-Inositol + D-Galactose (R01194, EC 3.2.1.22). Catalysed by alpha-galactosidase: RM788_08355; alpha-galactosidase: RM788_03355, RM788_07670, RM788_49330.
* Raffinose => Sucrose. Raffinose + H2O <=> D-Galactose + Sucrose (R01103, EC 3.2.1.22). Catalysed by alpha-galactosidase: RM788_08355; alpha-galactosidase: RM788_03355, RM788_07670, RM788_49330.
* Sucrose => D-Glucose + D-Fructose. Sucrose + H2O <=> D-Fructose + D-Glucose (R00801, EC 3.2.1.10, 3.2.1.20). Catalysed by oligo-1,6-glucosidase: RM788_11600; alpha-glucosidase: RM788_04740, RM788_13305, RM788_34185, RM788_39005.
* Melibiose => D-Galactose + D-Glucose. Melibiose + H2O <=> D-Galactose + D-Glucose (R01101, EC 3.2.1.22). Catalysed by alpha-galactosidase: RM788_08355; alpha-galactosidase: RM788_03355, RM788_07670, RM788_49330.
* Stachyose => D-Galactose + Raffinose. Stachyose + H2O <=> Raffinose + D-Galactose (R03634, EC 3.2.1.22). Catalysed by alpha-galactosidase: RM788_08355; alpha-galactosidase: RM788_03355, RM788_07670, RM788_49330.
* D-Gal alpha 1->6D-Gal alpha 1->6D-Glucose => Melibiose + D-Galactose. D-Gal alpha 1->6D-Gal alpha 1->6D-Glucose + H2O <=> D-Galactose + Melibiose (R05549, EC 3.2.1.22). Catalysed by alpha-galactosidase: RM788_08355; alpha-galactosidase: RM788_03355, RM788_07670, RM788_49330.
* D-Glucose 1-phosphate <=> UDP-glucose. UTP + D-Glucose 1-phosphate <=> Diphosphate + UDP-glucose (R00289, EC 2.7.7.9). Catalysed by UTP--glucose-1-phosphate uridylyltransferase: RM788_28760, RM788_42355.
* D-Glucose 1-phosphate <=> alpha-D-Glucose 6-phosphate (R00959, EC 5.4.2.2). Catalysed by phosphoglucomutase: pgm (RM788_40900).
* 3-beta-D-Galactosyl-sn-glycerol <=> Glycerol + D-Galactose. 3-beta-D-Galactosyl-sn-glycerol + H2O <=> D-Galactose + Glycerol (R01104, EC 3.2.1.22). Catalysed by alpha-galactosidase: RM788_08355; alpha-galactosidase: RM788_03355, RM788_07670, RM788_49330.
* Epimelibiose <=> D-Mannose + D-Galactose. Epimelibiose + H2O <=> D-Mannose + D-Galactose (R01329, EC 3.2.1.22). Catalysed by alpha-galactosidase: RM788_08355; alpha-galactosidase: RM788_03355, RM788_07670, RM788_49330.
* Melibiitol <=> D-Sorbitol + D-Galactose. Melibiitol + H2O <=> D-Sorbitol + D-Galactose (R02926, EC 3.2.1.22). Catalysed by alpha-galactosidase: RM788_08355; alpha-galactosidase: RM788_03355, RM788_07670, RM788_49330.
* D-Galactosamine 6-phosphate => D-Tagatose 6-phosphate. D-Galactosamine 6-phosphate + H2O <=> D-Tagatose 6-phosphate + Ammonia (R08365, EC 3.5.99.-). Catalysed by D-galactosamine 6-phosphate deaminase/isomerase: RM788_49605.

[Modules complete in this genome]
* Galactose degradation, Leloir pathway, galactose => alpha-D-glucose-1P (M00632)
* UDP-Gal biosynthesis, Gal => UDP-Gal (M00554)
* UDP-Galf biosynthesis, UDP-Glc => UDP-Galf (M01004)
